Organism: Microbacterium marinum. Proteins placed by automatic annotation (unreviewed entries).

Sub-pathway: D-glyceraldehyde 3-phosphate and beta-D-fructose 6-phosphate from D-ribose 5-phosphate and D-xylulose 5-phosphate (non-oxidative stage)
Step 2 of 3: transaldolase (EC 2.2.1.2). Genes: tal (BKA24_002267, A0A7W7BRK9)
  D-sedoheptulose 7-phosphate + D-glyceraldehyde 3-phosphate = D-erythrose 4-phosphate + beta-D-fructose 6-phosphate [RHEA:17053]

Sub-pathway: D-ribulose 5-phosphate from D-glucose 6-phosphate (oxidative stage)
Step 1 of 3: glucose-6-phosphate dehydrogenase (NADP(+)) (EC 1.1.1.49); glucose-6-phosphate dehydrogenase [NAD(P)(+)] (EC 1.1.1.363). Genes: zwf (BKA24_002268, A0A7W7BRK4)
  D-glucose 6-phosphate + NADP(+) = 6-phospho-D-glucono-1,5-lactone + NADPH + H(+) [RHEA:15841]
Step 2 of 3: 6-phosphogluconolactonase (EC 3.1.1.31). Genes: pgl (BKA24_002270, A0A7W7BTH1)
  6-phospho-D-glucono-1,5-lactone + H2O = 6-phospho-D-gluconate + H(+) [RHEA:12556]
Step 3 of 3: phosphogluconate dehydrogenase (NADP(+)-dependent, decarboxylating) (EC 1.1.1.44). Genes: BKA24_001461 (A0A7W7BQ46)
  6-phospho-D-gluconate + NADP(+) = D-ribulose 5-phosphate + CO2 + NADPH [RHEA:10116]

Pathway: pentose phosphate pathway (carbohydrate degradation) in Microbacterium marinum.
